One subsystem of Gut microbiome atlas model msp_0587, a genome-scale metabolic model of unclassified Fusobacterium (metagenomic species pangenome msp_0587): 4 reactions.
The model file names no subsystems; reactions are grouped by the subsystem or pathway that their identifiers have in BiGG, VMH, KEGG or MetaCyc, so a group may be only a fragment of its pathway.

reaction | equation | compartment | EC | gene rule | PMID
3'-Phospho-5'-adenylyl sulfate 3'(2')-phosphohydrolase | H2O + 3-phosphoadenylylsulfate => Phosphate + H+ + APS | cytosol | 3.1.3.7 | - | -
Sulfur:oxygen oxidoreductase | H2O + O2 + S => H+ + Sulfite | cytosol | 1.13.11.18 | - | -
Sulfite:oxygen oxidoreductase | H2O + O2 + Sulfite => H2O2 + Sulfate + H+ | cytosol | 1.8.3.1 | - | -
hydrogen-sulfide:NADP+ oxidoreductase | 3 NADPH + 4 H+ + Sulfite => 3 H2O + 3 NADP + H2S | cytosol | 1.8.1.2, 1.8.2.2 | - | -

Subsystem: Sulfur metabolism